Methylamine degradation in Pseudoduganella rivuli

Class: One-carbon metabolism. Proteins placed by automatic annotation (unreviewed entries).

Other members. Genes: GJ700_08600 (A0A7X2IKN9), mauD (GJ700_08605, A0A7X2IL83)
